RNA biosynthesis > transcriptional regulation > transcription factor (ULT)
Quercus lobata, MapMan bin assignment (PLAZA 5.0)

Identifier: 15.5.42
Parent bin: RNA biosynthesis > transcriptional regulation

Genes assigned to this bin (1):
- QL10p048471
